Path2Models BMID000000141690: Tetracycline biosynthesis
Organism: Photorhabdus luminescens subsp. laumondii (strain TT01)
1 reaction and 5 genes.
The model assigns no subsystems; reactions are grouped by the KEGG pathway of their KEGG reaction, so a group may be only a fragment of its pathway. Arrows are two-way because the pipeline did not curate directions.

- H(+) + malonyl-CoA(5-) + ADP + phosphate ⇌ acetyl-CoA(4-) + ATP + bicarbonate in the intracellular. Acetyl-CoA:carbon-dioxide ligase (ADP-forming) (EC 6.4.1.2), encoded by plu0688 or plu3171 or plu4074 or plu4075 or plu4306.